Protein homeostasis > ubiquitin-proteasome system > ubiquitin-fold protein conjugation > ubiquitin conjugation (ubiquitylation) > ubiquitin receptor regulatory protein (DA1)
Oryza sativa ssp. japonica, MapMan bin assignment (PLAZA 5.0)

Identifier: 19.2.2.1.6
Parent bin: Protein homeostasis > ubiquitin-proteasome system > ubiquitin-fold protein conjugation > ubiquitin conjugation (ubiquitylation)

Genes assigned to this bin (4):
LOC4333500, LOC4352699, LOC4332368, LOC4340317
